MapMan bin: RNA processing > RNA modification > tRNA methylation > TRM11-TRM112 tRNA guanosine-methyltransferase complex > component TRM11
Species: Marchantia polymorpha
Database: MapMan bin assignment (PLAZA 5.0)
Identifier: 16.5.7.5.1
Parent bin: RNA processing > RNA modification > tRNA methylation > TRM11-TRM112 tRNA guanosine-methyltransferase complex

Genes assigned to this bin (1):
- Mapoly0006s0193
